L-histidine biosynthesis in Croceibacterium atlanticum

Class: Amino-acid biosynthesis. Proteins placed by automatic annotation (unreviewed entries).

Sub-pathway: L-histidine from 5-phospho-alpha-D-ribose 1-diphosphate
Step 1 of 9: ATP phosphoribosyltransferase (EC 2.4.2.17). Genes: hisG (WYH_01024, A0A0F7KS21)
  1-(5-phospho-beta-D-ribosyl)-ATP + diphosphate = 5-phospho-alpha-D-ribose 1-diphosphate + ATP [RHEA:18473]
Step 2 of 9: phosphoribosyl-ATP diphosphatase (EC 3.6.1.31). Genes: hisE (WYH_03065, A0A0F7KZ29)
  1-(5-phospho-beta-D-ribosyl)-ATP + H2O = 1-(5-phospho-beta-D-ribosyl)-5'-AMP + diphosphate + H(+) [RHEA:22828]
Step 3 of 9: phosphoribosyl-AMP cyclohydrolase (EC 3.5.4.19); phosphoribosyl-ATP diphosphatase (EC 3.6.1.31). Genes: hisI (WYH_00493, A0A0F7KQU3)
  1-(5-phospho-beta-D-ribosyl)-5'-AMP + H2O = 1-(5-phospho-beta-D-ribosyl)-5-[(5-phospho-beta-D-ribosylamino)methylideneamino]imidazole-4-carboxamide [RHEA:20049]
  1-(5-phospho-beta-D-ribosyl)-ATP + H2O = 1-(5-phospho-beta-D-ribosyl)-5'-AMP + diphosphate + H(+) [RHEA:22828]
Step 4 of 9: 1-(5-phosphoribosyl)-5-[(5-phosphoribosylamino)methylideneamino]imidazole-4-carboxamide isomerase (EC 5.3.1.16). Genes: hisA (WYH_03062, A0A0F7KXY9)
  1-(5-phospho-beta-D-ribosyl)-5-[(5-phospho-beta-D-ribosylamino)methylideneamino]imidazole-4-carboxamide = 5-[(5-phospho-1-deoxy-D-ribulos-1-ylimino)methylamino]-1-(5-phospho-beta-D-ribosyl)imidazole-4-carboxamide [RHEA:15469]
Step 5 of 9: imidazole glycerol-phosphate synthase (EC 4.3.2.10). Genes: hisF (WYH_03064, A0A0F7KWP2)
  5-[(5-phospho-1-deoxy-D-ribulos-1-ylimino)methylamino]-1-(5-phospho-beta-D-ribosyl)imidazole-4-carboxamide + L-glutamine = D-erythro-1-(imidazol-4-yl)glycerol 3-phosphate + 5-amino-1-(5-phospho-beta-D-ribosyl)imidazole-4-carboxamide + L-glutamate + H(+) [RHEA:24793]
Step 5 of 9: imidazole glycerol-phosphate synthase (EC 4.3.2.10); glutaminase (EC 3.5.1.2). Genes: hisH1 (WYH_03061, A0A0F7KXW2)
  5-[(5-phospho-1-deoxy-D-ribulos-1-ylimino)methylamino]-1-(5-phospho-beta-D-ribosyl)imidazole-4-carboxamide + L-glutamine = D-erythro-1-(imidazol-4-yl)glycerol 3-phosphate + 5-amino-1-(5-phospho-beta-D-ribosyl)imidazole-4-carboxamide + L-glutamate + H(+) [RHEA:24793]
  L-glutamine + H2O = L-glutamate + NH4(+) [RHEA:15889]
Step 6 of 9: imidazoleglycerol-phosphate dehydratase (EC 4.2.1.19). Genes: hisB (WYH_03060, A0A0F7KZ25)
  D-erythro-1-(imidazol-4-yl)glycerol 3-phosphate = 3-(imidazol-4-yl)-2-oxopropyl phosphate + H2O [RHEA:11040]
Step 7 of 9: histidinol-phosphate transaminase (EC 2.6.1.9). Genes: hisC2 (WYH_02769, A0A0F7KTR3)
  L-histidinol phosphate + 2-oxoglutarate = 3-(imidazol-4-yl)-2-oxopropyl phosphate + L-glutamate [RHEA:23744]
Step 8 of 9: histidinol-phosphatase (EC 3.1.3.15); inositol-phosphate phosphatase (EC 3.1.3.25). Genes: hisN (WYH_02419, A0A0F7KUZ0)
  L-histidinol phosphate + H2O = L-histidinol + phosphate [RHEA:14465]
  a myo-inositol phosphate + H2O = myo-inositol + phosphate [RHEA:24056]
Step 9 of 9: histidinol dehydrogenase (EC 1.1.1.23). Genes: hisD (WYH_01025, A0A0F7KNH9)
  L-histidinol + 2 NAD(+) + H2O = L-histidine + 2 NADH + 3 H(+) [RHEA:20641]
